# Cytoskeleton in muscle cells - Quercus lobata (valley oak)
KEGG pathway qlo04820
Organism: Quercus lobata (valley oak) (Eukaryotes > Plants > Eudicots > Beech family)
The steps and any description are KEGG's general ones. This genome's genes are matched to them by orthology.
Only part of this genome's gene assignments is listed here.
Class: Cellular Processes > Cell motility

[Genes]
* FAC1 (115951356): AMP deaminase [K01490; EC 3.5.4.6]
* 115953299: enolase 1 [K01689; EC 4.2.1.11]
* ENO1 (115965505): enolase 1, chloroplastic [K01689; EC 4.2.1.11]
* 115971384: enolase-like [K01689; EC 4.2.1.11]
* ENOC (115985914): cytosolic enolase 3 [K01689; EC 4.2.1.11]
* CPA (115978649): F-actin-capping protein subunit alpha [K10364]
* 115975470: probable F-actin-capping protein subunit beta [K10365]
* 115975485: probable F-actin-capping protein subunit beta [K10365]
